Stenotrophomonas pavanii CF-sbj1-Sm2-l

Carbohydrate-active enzymes of this genome, by CAZy family (locus or protein name [GenBank protein]).
Taxonomy ID: 487698
Lineage: cellular organisms; Bacteria; Pseudomonadati; Pseudomonadota; Gammaproteobacteria; Lysobacterales; Lysobacteraceae; Stenotrophomonas; Stenotrophomonas maltophilia group
Glycoside Hydrolases (GH) in 45 proteins; GlycosylTransferases (GT) in 33 proteins; Polysaccharide Lyases (PL) in 3 proteins; Carbohydrate Esterases (CE) in 8 proteins; Auxiliary Activitys (AA) in 2 proteins; Carbohydrate-Binding Modules (CBM) in 17 proteins

GH2 (1): ACUDCE_10310 [YAI42335.1]
GH3 (5): ACUDCE_12020 [YAI42605.1]; ACUDCE_12045 [YAI38517.1]; ACUDCE_02060 [YAI40800.1]; ACUDCE_16475 (NagZ) [YAI39340.1]; ACUDCE_13390 [YAI38769.1]
GH13 (3): ACUDCE_05715 [YAI41485.1]; ACUDCE_12375 [YAI38581.1]; ACUDCE_05740 [YAI41489.1]
GH15 (1): ACUDCE_17450 [YAI39525.1]
GH18 (1): ACUDCE_15675 [YAI39193.1]
GH19 (4): ACUDCE_09175 [YAI42119.1]; ACUDCE_01415 [YAI40684.1]; ACUDCE_13715 [YAI38825.1]; ACUDCE_14535 [YAI38982.1]
GH20 (1): ACUDCE_18770 [YAI39774.1]
GH23 (3): ACUDCE_07635 [YAI41843.1]; ACUDCE_18685 [YAI39758.1]; ACUDCE_02425 [YAI40871.1]
GH23+CBM50 (2): ACUDCE_04945 [YAI41342.1]; ACUDCE_15940 [YAI39242.1]
GH24 (2): ACUDCE_04670 [YAI41293.1]; ACUDCE_22080 [YAI40382.1]
GH31+CBM32+CBM51 (1): ACUDCE_21015 [YAI40192.1]
GH43 (1): ACUDCE_12010 [YAI38512.1]
GH43+CBM91 (1): ACUDCE_12025 [YAI42606.1]
GH67 (1): ACUDCE_12035 [YAI38515.1]
GH73 (1): ACUDCE_10875 (FlgJ) [YAI42440.1]
GH77 (1): ACUDCE_12735 [YAI38650.1]
GH92 (3): ACUDCE_10285 [YAI42330.1]; ACUDCE_12685 [YAI38643.1]; ACUDCE_18400 [YAI39706.1]
GH97 (1): ACUDCE_05725 [YAI42551.1]
GH102 (1): ACUDCE_00625 (MltA) [YAI40536.1]
GH103 (2): ACUDCE_21975 [YAI40361.1]; ACUDCE_18875 (MltB) [YAI39794.1]
GH109 (1): ACUDCE_21005 [YAI40190.1]
GH144 (1): ACUDCE_15090 [YAI39090.1]
GH186 (1): ACUDCE_00305 [YAI40476.1]
GHnc (2): ACUDCE_22555 [YAI42749.1]; ACUDCE_20950 [YAI40180.1]
GT1 (1): ACUDCE_21680 [YAI40317.1]
GT2 (8): ACUDCE_21730 [YAI40327.1]; ACUDCE_02850 [YAI40953.1]; ACUDCE_15255 (PgaC) [YAI42623.1]; ACUDCE_19300 (MdoH) [YAI39876.1]; ACUDCE_03145 [YAI41012.1]; ACUDCE_19620 [YAI39935.1]; ACUDCE_11955 [YAI38501.1]; ACUDCE_16935 [YAI39427.1]
GT2+GTnc (1): ACUDCE_17140 [YAI39464.1]
GT4 (4): ACUDCE_15820 [YAI39218.1]; ACUDCE_04490 [YAI41263.1]; ACUDCE_02855 [YAI40954.1]; ACUDCE_18390 [YAI39704.1]
GT5 (1): ACUDCE_12750 (GlgA) [YAI38653.1]
GT9 (1): ACUDCE_04985 [YAI41349.1]
GT19 (1): ACUDCE_07080 (LpxB) [YAI42564.1]
GT20 (1): ACUDCE_17455 (OtsA) [YAI39526.1]
GT28 (1): ACUDCE_03450 (MurG) [YAI41070.1]
GT30 (1): ACUDCE_18370 (WaaA) [YAI39700.1]
GT41 (1): ACUDCE_03985 [YAI41172.1]
GT51 (4): ACUDCE_17135 (MrcB) [YAI39463.1]; ACUDCE_16940 (MtgA) [YAI39428.1]; ACUDCE_17870 [YAI39607.1]; ACUDCE_16755 (PbpC) [YAI39391.1]
GT119 (3): ACUDCE_18880 (RodA) (fragment) [YAI42651.1]; ACUDCE_03445 (FtsW) [YAI41069.1]; ACUDCE_18885 (RodA) [YAI39795.1]
GT121 (2): ACUDCE_19625 [YAI39936.1]; ACUDCE_18385 [YAI39703.1]
GTnc (2): ACUDCE_03190 [YAI41020.1]; ACUDCE_03140 [YAI41011.1]
PL5 (1): ACUDCE_06995 [YAI41725.1]
PL6 (1): ACUDCE_12195 [YAI38546.1]
PL17 (1): ACUDCE_12200 [YAI38547.1]
CE4 (1): ACUDCE_18500 [YAI39724.1]
CE4+GHnc (1): ACUDCE_15250 (PgaB) [YAI39117.1]
CE9 (2): ACUDCE_21040 [YAI40197.1]; ACUDCE_18740 (NagA) [YAI39768.1]
CE11 (1): ACUDCE_03480 (LpxC) [YAI41075.1]
CE12 (1): ACUDCE_00225 [YAI40461.1]
CE14 (1): ACUDCE_11965 [YAI38503.1]
CE20 (1): ACUDCE_12030 [YAI38514.1]
AA10+CBM73 (2): ACUDCE_21335 [YAI40254.1]; ACUDCE_21340 [YAI40255.1]
CBM12+GH18 (1): ACUDCE_03065 [YAI40996.1]
CBM32 (2): ACUDCE_09995 [YAI42275.1]; ACUDCE_15070 [YAI39086.1]
CBM48+GH13 (1): ACUDCE_12740 (TreZ) [YAI38651.1]
CBM50 (5): ACUDCE_20085 [YAI40025.1]; ACUDCE_05800 [YAI41500.1]; ACUDCE_19650 [YAI39941.1]; ACUDCE_08415 [YAI41983.1]; ACUDCE_16220 [YAI39291.1]
CBMnc+GH13 (1): ACUDCE_12745 [YAI38652.1]